Organism: Capsicum annuum
Source: MapMan bin assignment (PLAZA 5.0)

Genes assigned to this bin (1):
- CAN.G1186.9

MapMan bin: Photosynthesis > photophosphorylation > chlororespiration > non-heme diiron quinol oxidase (PTOX)
Identifier: 1.1.8.2
Parent bin: Photosynthesis > photophosphorylation > chlororespiration
